Protoporphyrin-IX biosynthesis in Brachypodius melanocephalos

Class: Porphyrin-containing compound metabolism. Proteins placed by automatic annotation (unreviewed entries).

Sub-pathway: 5-aminolevulinate from glycine
Step 1 of 1: 5-aminolevulinate synthase (EC 2.3.1.37). Genes: Alas1 (BRAATR_R02007, A0A7K7LRK1)
  succinyl-CoA + glycine + H(+) = 5-aminolevulinate + CO2 + CoA [RHEA:12921]

Sub-pathway: coproporphyrinogen-III from 5-aminolevulinate
Step 1 of 4: porphobilinogen synthase (EC 4.2.1.24). Genes: Alad (BRAATR_R13262, A0A7K7M0U8)
  2 5-aminolevulinate = porphobilinogen + 2 H2O + H(+) [RHEA:24064]
Step 2 of 4: hydroxymethylbilane synthase (EC 2.5.1.61). Genes: Hmbs (BRAATR_R05306, A0A7K7LRS5)
  4 porphobilinogen + H2O = hydroxymethylbilane + 4 NH4(+) [RHEA:13185]
Step 3 of 4: uroporphyrinogen-III synthase (EC 4.2.1.75). Genes: Uros (BRAATR_R00757, A0A7K7LWE2)
  hydroxymethylbilane = uroporphyrinogen III + H2O [RHEA:18965]
Step 4 of 4: uroporphyrinogen decarboxylase (EC 4.1.1.37). Genes: Urod (BRAATR_R11393, A0A7K7LT93)
  uroporphyrinogen III + 4 H(+) = coproporphyrinogen III + 4 CO2 [RHEA:19865]
  uroporphyrinogen I + 4 H(+) = coproporphyrinogen I + 4 CO2 [RHEA:31239]

Sub-pathway: protoporphyrinogen-IX from coproporphyrinogen-III (O2 route)
Step 1 of 1: coproporphyrinogen oxidase (EC 1.3.3.3). Genes: Cpox (BRAATR_R03530, A0A7K7M5C0)
  coproporphyrinogen III + O2 + 2 H(+) = protoporphyrinogen IX + 2 CO2 + 2 H2O [RHEA:18257]
